Organism: Aeromonas salmonicida subsp. pectinolytica 34mel. Proteins placed by automatic annotation (unreviewed entries).

Sub-pathway: thiamine phosphate from 4-amino-2-methyl-5-diphosphomethylpyrimidine and 4-methyl-5-(2-phosphoethyl)-thiazole
Step 1 of 1: thiamine phosphate synthase (EC 2.5.1.3). Genes: thiDE (Asalp_03590, T0QLF7)
  2-[(2R,5Z)-2-carboxy-4-methylthiazol-5(2H)-ylidene]ethyl phosphate + 4-amino-2-methyl-5-(diphosphooxymethyl)pyrimidine + 2 H(+) = thiamine phosphate + CO2 + diphosphate [RHEA:47844]
  4-methyl-5-(2-phosphooxyethyl)-thiazole + 4-amino-2-methyl-5-(diphosphooxymethyl)pyrimidine + H(+) = thiamine phosphate + diphosphate [RHEA:22328]
  2-(2-carboxy-4-methylthiazol-5-yl)ethyl phosphate + 4-amino-2-methyl-5-(diphosphooxymethyl)pyrimidine + 2 H(+) = thiamine phosphate + CO2 + diphosphate [RHEA:47848]

Sub-pathway: thiamine diphosphate from thiamine phosphate
Step 1 of 1: thiamine-phosphate kinase (EC 2.7.4.16). Genes: thiL (Asalp_36860, T0R3W3)
  thiamine phosphate + ATP = thiamine diphosphate + ADP [RHEA:15913]

Not placed at a step:
Member: tRNA uracil 4-sulfurtransferase (EC 2.8.1.4). Genes: thiI (Asalp_18580, T0PS81)
  [ThiI sulfur-carrier protein]-S-sulfanyl-L-cysteine + a uridine in tRNA + 2 reduced [2Fe-2S]-[ferredoxin] + ATP + H(+) = [ThiI sulfur-carrier protein]-L-cysteine + a 4-thiouridine in tRNA + 2 oxidized [2Fe-2S]-[ferredoxin] + AMP + diphosphate [RHEA:24176]
  [ThiS sulfur-carrier protein]-C-terminal Gly-Gly-AMP + S-sulfanyl-L-cysteinyl-[cysteine desulfurase] + AH2 = [ThiS sulfur-carrier protein]-C-terminal-Gly-aminoethanethioate + L-cysteinyl-[cysteine desulfurase] + A + AMP + 2 H(+) [RHEA:43340]
Member: phosphomethylpyrimidine synthase (EC 4.1.99.17). Genes: thiC (Asalp_03580, T0QT94)
  5-amino-1-(5-phospho-beta-D-ribosyl)imidazole + S-adenosyl-L-methionine = 4-amino-2-methyl-5-(phosphooxymethyl)pyrimidine + CO + 5'-deoxyadenosine + formate + L-methionine + 3 H(+) [RHEA:24840]
Member: thiazole synthase (EC 2.8.1.10). Genes: thiG (Asalp_03620, T0PEH9)
  [ThiS sulfur-carrier protein]-C-terminal-Gly-aminoethanethioate + 2-iminoacetate + 1-deoxy-D-xylulose 5-phosphate = [ThiS sulfur-carrier protein]-C-terminal Gly-Gly + 2-[(2R,5Z)-2-carboxy-4-methylthiazol-5(2H)-ylidene]ethyl phosphate + 2 H2O + H(+) [RHEA:26297]

Pathway: thiamine diphosphate biosynthesis (cofactor biosynthesis) in Aeromonas salmonicida subsp. pectinolytica 34mel.
